Organism: Marinobacter nanhaiticus D15-8W. Proteins placed by automatic annotation (unreviewed entries).

Sub-pathway: chorismate from D-erythrose 4-phosphate and phosphoenolpyruvate
Step 1 of 7: 3-deoxy-7-phosphoheptulonate synthase (EC 2.5.1.54). Genes: J057_10301 (N6VZP4), J057_22470 (N6WRP7)
  D-erythrose 4-phosphate + phosphoenolpyruvate + H2O = 7-phospho-2-dehydro-3-deoxy-D-arabino-heptonate + phosphate [RHEA:14717]
Step 2 of 7: 3-dehydroquinate synthase (EC 4.2.3.4). Genes: aroB (J057_14455, N6WMA0)
  7-phospho-2-dehydro-3-deoxy-D-arabino-heptonate = 3-dehydroquinate + phosphate [RHEA:21968]
Step 3 of 7: 3-dehydroquinate dehydratase (EC 4.2.1.10). Genes: aroQ (J057_10756, N6WW70)
  3-dehydroquinate = 3-dehydroshikimate + H2O [RHEA:21096]
Step 4 of 7: shikimate dehydrogenase (NADP(+)) (EC 1.1.1.25). Genes: aroE (J057_08096, N6WUR7)
  shikimate + NADP(+) = 3-dehydroshikimate + NADPH + H(+) [RHEA:17737]
Step 5 of 7: shikimate kinase (EC 2.7.1.71). Genes: aroK (J057_14450, N6VQX7), aroK (J057_07411, N6W4T0)
  shikimate + ATP = 3-phosphoshikimate + ADP + H(+) [RHEA:13121]
Step 6 of 7: 3-phosphoshikimate 1-carboxyvinyltransferase (EC 2.5.1.19). Genes: aroA (J057_23520, N6WS86)
  3-phosphoshikimate + phosphoenolpyruvate = 5-O-(1-carboxyvinyl)-3-phosphoshikimate + phosphate [RHEA:21256]
Step 7 of 7: chorismate synthase (EC 4.2.3.5). Genes: aroC (J057_22585, N6W2B6)
  5-O-(1-carboxyvinyl)-3-phosphoshikimate = chorismate + phosphate [RHEA:21020]

Pathway: chorismate biosynthesis (metabolic intermediate biosynthesis) in Marinobacter nanhaiticus D15-8W.
